EMBL GEMs Mycoplasma putrefaciens KS1: Transport, extracellular
Organism: Mycoplasma putrefaciens KS1
26 reactions and 2 genes.
The model file names no subsystems; reactions are grouped by the subsystem or pathway that their identifiers have in BiGG, VMH, KEGG or MetaCyc, so a group may be only a fragment of its pathway.

1. Acetaldehyde reversible transport
   Acetaldehyde [extracellular space] ⇌ Acetaldehyde [cytosol]
   Genes: none (spontaneous)

2. L arganine reversible transport via proton symport
   L-Arginine [extracellular space] + H+ [extracellular space] → L-Arginine [cytosol] + H+ [cytosol]

3. Butyrate transport via proton symport, reversible
   Butyrate (n-C4:0) [extracellular space] + H+ [extracellular space] ⇌ Butyrate (n-C4:0) [cytosol] + H+ [cytosol]

4. Benzoate transport (diffusion)
   Benzoate [extracellular space] ⇌ Benzoate [cytosol]
   Genes: none (spontaneous)

5. CO2 transporter via diffusion
   CO2 [extracellular space] ⇌ CO2 [cytosol]
   Genes: none (spontaneous)

6. Deoxyadenosine transport in via proton symport
   Deoxyadenosine [extracellular space] + H+ [extracellular space] → Deoxyadenosine [cytosol] + H+ [cytosol]

7. Deoxycytidine transport in via proton symport
   Deoxycytidine [extracellular space] + H+ [extracellular space] → Deoxycytidine [cytosol] + H+ [cytosol]

8. Ethanolamine transport via diffusion  extracellular
   Ethanolamine [extracellular space] ⇌ Ethanolamine [cytosol]

9. Formate transport via diffusion
   Formate [extracellular space] ⇌ Formate [cytosol]

10. Glyceraldehyde facilitated diffusion
   D-Glyceraldehyde [extracellular space] ⇌ D-Glyceraldehyde [cytosol]

11. H2O transport via diffusion
   H2O [extracellular space] ⇌ H2O [cytosol]
   Genes: none (spontaneous)

12. H2St
   Hydrogen sulfide [extracellular space] ⇌ Hydrogen sulfide [cytosol]
   Genes: none (spontaneous)

13. Hypoxanthine transport
   Hypoxanthine [extracellular space] ⇌ Hypoxanthine [cytosol]

14. Potassium reversible transport  via proton symport
   H+ [extracellular space] + Potassium [extracellular space] → H+ [cytosol] + Potassium [cytosol]
   Genes: WP_014035316.1 and WP_014035317.1

15. L lactate reversible transport via proton symport
   H+ [extracellular space] + L-Lactate [extracellular space] ⇌ H+ [cytosol] + L-Lactate [cytosol]

16. L lysine reversible transport via proton symport
   H+ [extracellular space] + L-Lysine [extracellular space] → H+ [cytosol] + L-Lysine [cytosol]

17. L methionine reversible transport via proton symport
   H+ [extracellular space] + L-Methionine [extracellular space] ⇌ H+ [cytosol] + L-Methionine [cytosol]

18. Nicotinic acid transport
   Nicotinate [extracellular space] → Nicotinate [cytosol]

19. Ammonia reversible transport
   Ammonium [extracellular space] ⇌ Ammonium [cytosol]
   Genes: none (spontaneous)

20. NMN permease
   NMN [extracellular space] → NMN [cytosol]

21. O2 transport  diffusion
   O2 [extracellular space] ⇌ O2 [cytosol]
   Genes: none (spontaneous)

22. Pantothenate reversible transport via proton symport
   H+ [extracellular space] + (R)-Pantothenate [extracellular space] ⇌ H+ [cytosol] + (R)-Pantothenate [cytosol]

23. Pyridoxine transport via diffusion
   Pyridoxine [extracellular space] ⇌ Pyridoxine [cytosol]

24. Succinate transport via proton symport
   H+ [extracellular space] + Succinate [extracellular space] ⇌ H+ [cytosol] + Succinate [cytosol]

25. Thiamine transport in via proton symport
   H+ [extracellular space] + Thiamin [extracellular space] → H+ [cytosol] + Thiamin [cytosol]

26. Uracil transport via facilated diffusion
   Uracil [extracellular space] ⇌ Uracil [cytosol]

Genes: WP_014035316.1, WP_014035317.1